EMBL GEMs Microbacterium luticocti DSM 19459: Glycerophospholipid metabolism
Organism: Microbacterium luticocti DSM 19459
77 reactions and 14 genes.
The model file names no subsystems; reactions are grouped by the subsystem or pathway that their identifiers have in BiGG, VMH, KEGG or MetaCyc, so a group may be only a fragment of its pathway.

1. 2-acyl-glycerophospho-ethanolamine acyltransferase (n-C12:0) (2AGPEAT120)
   2-Acyl-sn-glycero-3-phosphoethanolamine (n-C12:0) + ATP + Dodecanoate (n-C12:0) -> AMP + Phosphatidylethanolamine (didodecanoyl, n-C12:0) + Diphosphate  (cytosol)
   Genes: WP_029145144.1

2. 2-acyl-glycerophospho-ethanolamine acyltransferase (n-C14:0) (2AGPEAT140)
   2-Acyl-sn-glycero-3-phosphoethanolamine (n-C14:0) + ATP + Tetradecanoate (n-C14:0) -> AMP + Phosphatidylethanolamine (ditetradecanoyl, n-C14:0) + Diphosphate  (cytosol)
   Genes: WP_029145144.1

3. 2-acyl-glycerophospho-ethanolamine acyltransferase (n-C14:1) (2AGPEAT141)
   2-Acyl-sn-glycero-3-phosphoethanolamine (n-C14:1) + ATP + Tetradecenoate (n-C14:1) -> AMP + Phosphatidylethanolamine (ditetradec-7-enoyl, n-C14:1) + Diphosphate  (cytosol)
   Genes: WP_029145144.1

4. 2-acyl-glycerophospho-ethanolamine acyltransferase (n-C16:1) (2AGPEAT161)
   2-Acyl-sn-glycero-3-phosphoethanolamine (n-C16:1) + ATP + Hexadecenoate (n-C16:1) -> AMP + Phosphatidylethanolamine (dihexadec-9enoyl, n-C16:1) + Diphosphate  (cytosol)
   Genes: WP_029145144.1

5. 2-acyl-glycerophospho-glycerol acyltransferase (n-C12:0) (2AGPGAT120)
   2-Acyl-sn-glycero-3-phosphoglycerol (n-C12:0) + ATP + Dodecanoate (n-C12:0) -> AMP + Phosphatidylglycerol (didodecanoyl, n-C12:0) + Diphosphate  (cytosol)
   Genes: WP_029145144.1

6. 2-acyl-glycerophospho-glycerol acyltransferase (n-C14:0) (2AGPGAT140)
   2-Acyl-sn-glycero-3-phosphoglycerol (n-C14:0) + ATP + Tetradecanoate (n-C14:0) -> AMP + Phosphatidylglycerol (ditetradecanoyl, n-C14:0) + Diphosphate  (cytosol)
   Genes: WP_029145144.1

7. 2-acyl-glycerophospho-glycerol acyltransferase (n-C14:1) (2AGPGAT141)
   2-Acyl-sn-glycero-3-phosphoglycerol (n-C14:1) + ATP + Tetradecenoate (n-C14:1) -> AMP + Phosphatidylglycerol (ditetradec-7-enoyl, n-C14:1) + Diphosphate  (cytosol)
   Genes: WP_029145144.1

8. 2-acyl-glycerophospho-glycerol acyltransferase (n-C16:1) (2AGPGAT161)
   2-Acyl-sn-glycero-3-phosphoglycerol (n-C16:1) + ATP + Hexadecenoate (n-C16:1) -> AMP + Phosphatidylglycerol (dihexadec-9-enoyl, n-C16:1) + Diphosphate  (cytosol)
   Genes: WP_029145144.1

9. Acyl-(acyl carrier protein):phosphate acyltransferase (C18:0) (ACPPAT180)
   H+ + Octadecanoyl-ACP (n-C18:0ACP) + Phosphate -> Acyl carrier protein + Octadecanoyl-phosphate (n-C18:0)  (cytosol)

10. Acylphosphatase (C18:0) (APH180)
   H2O + Octadecanoyl-phosphate (n-C18:0) -> 2 H+ + Octadecanoate (n-C18:0) + Phosphate  (cytosol)
   Genes: WP_029145809.1

11. 2-acyl-glycerophospho-ethanolamine acyltransferase (n-C18:0) (2AGPEAT180), EC 2.3.1.40
   2-Acyl-sn-glycero-3-phosphoethanolamine (n-C18:0) + ATP + Octadecanoate (n-C18:0) -> AMP + Phosphatidylethanolamine (dioctadecanoyl, n-C18:0) + Diphosphate  (cytosol)
   Genes: WP_029145144.1

12. 2-acyl-glycerophospho-glycerol acyltransferase (n-C18:0) (2AGPGAT180)
   2-Acyl-sn-glycero-3-phosphoglycerol (n-C18:0) + ATP + Octadecanoate (n-C18:0) -> AMP + Phosphatidylglycerol (dioctadecanoyl, n-C18:0) + Diphosphate  (cytosol)
   Genes: WP_029145144.1

13. Acyl-(acyl carrier protein):phosphate acyltransferase (C18:1) (ACPPAT181)
   H+ + Cis-octadec-11-enoyl-[acyl-carrier protein] (n-C18:1) + Phosphate -> Acyl carrier protein + Octadecanoyl-phosphate (n-C18:1)  (cytosol)

14. Acylphosphatase (C18:1) (APH181)
   H2O + Octadecanoyl-phosphate (n-C18:1) -> 2 H+ + Octadecenoate (n-C18:1) + Phosphate  (cytosol)
   Genes: WP_029145809.1

15. 2-acyl-glycerophospho-ethanolamine acyltransferase (n-C18:1) (2AGPEAT181)
   2-Acyl-sn-glycero-3-phosphoethanolamine (n-C18:1) + ATP + Octadecenoate (n-C18:1) -> AMP + Phosphatidylethanolamine (dioctadec-11-enoyl, n-C18:1) + Diphosphate  (cytosol)
   Genes: WP_029145144.1

16. Diacylglycerol kinase (n-C12:0) (DAGK120)
   1,2-Diacyl-sn-glycerol (didodecanoyl, n-C12:0) + ATP -> ADP + H+ + 1,2-didodecanoyl-sn-glycerol 3-phosphate  (cytosol)
   Genes: WP_029144800.1

17. Diacylglycerol kinase (n-C14:0) (DAGK140)
   1,2-Diacyl-sn-glycerol (ditetradecanoyl, n-C14:0) + ATP -> ADP + H+ + 1,2-ditetradecanoyl-sn-glycerol 3-phosphate  (cytosol)
   Genes: WP_029144800.1

18. Diacylglycerol kinase (n-C14:1) (DAGK141)
   1,2-Diacyl-sn-glycerol (ditetradec-7-enoyl, n-C14:1) + ATP -> ADP + H+ + 1,2-ditetradec-7-enoyl-sn-glycerol 3-phosphate  (cytosol)
   Genes: WP_029144800.1

19. Diacylglycerol kinase (n-C16:0) (DAGK160), EC 2.7.1.107
   1,2-Diacyl-sn-glycerol (dihexadecanoyl, n-C16:0) + ATP -> ADP + H+ + 1,2-dihexadecanoyl-sn-glycerol 3-phosphate  (cytosol)
   Genes: WP_029144800.1

20. CDP-diacylglycerol synthetase (n-C16:0) (DASYN160), EC 2.7.7.41
   CTP + H+ + 1,2-dihexadecanoyl-sn-glycerol 3-phosphate -> CDP-1,2-dihexadecanoylglycerol + Diphosphate  (cytosol)
   Genes: WP_029144308.1

21. Phosphatidylglycerol synthase (n-C16:0) (PGSA160), EC 2.7.8.5
   CDP-1,2-dihexadecanoylglycerol + Glycerol 3-phosphate -> CMP + H+ + Phosphatidylglycerophosphate (dihexadecanoyl, n-C16:0)  (cytosol)
   Genes: WP_029145722.1

22. Phosphatidylserine syntase (n-C16:0) (PSSA160), EC 2.7.8.8
   CDP-1,2-dihexadecanoylglycerol + L-Serine -> CMP + H+ + Phosphatidylserine (dihexadecanoyl, n-C16:0)  (cytosol)

23. Phosphatidylserine decarboxylase (n-C16:0) (PSD160), EC 4.1.1.65
   H+ + Phosphatidylserine (dihexadecanoyl, n-C16:0) -> CO2 + Phosphatidylethanolamine (dihexadecanoyl, n-C16:0)  (cytosol)

24. Diacylglycerol kinase (n-C16:1) (DAGK161)
   1,2-Diacyl-sn-glycerol (dihexadec-9-enoyl, n-C16:1) + ATP -> ADP + H+ + 1,2-dihexadec-9-enoyl-sn-glycerol 3-phosphate  (cytosol)
   Genes: WP_029144800.1

25. Diacylglycerol kinase (n-C18:0) (DAGK180)
   1,2-Diacyl-sn-glycerol (dioctadecanoyl, n-C18:0) + ATP -> ADP + H+ + 1,2-dioctadecanoyl-sn-glycerol 3-phosphate  (cytosol)
   Genes: WP_029144800.1

26. CDP-diacylglycerol synthetase (n-C18:0) (DASYN180), EC 2.7.7.41
   CTP + H+ + 1,2-dioctadecanoyl-sn-glycerol 3-phosphate -> CDP-1,2-dioctadecanoylglycerol + Diphosphate  (cytosol)

27. Phosphatidylglycerol synthase (n-C18:0) (PGSA180), EC 2.7.8.5
   CDP-1,2-dioctadecanoylglycerol + Glycerol 3-phosphate -> CMP + H+ + Phosphatidylglycerophosphate (dioctadecanoyl, n-C18:0)  (cytosol)

28. Phosphatidylserine syntase (n-C18:0) (PSSA180), EC 2.7.8.8
   CDP-1,2-dioctadecanoylglycerol + L-Serine -> CMP + H+ + Phosphatidylserine (dioctadecanoyl, n-C18:0)  (cytosol)

29. Phosphatidylserine decarboxylase (n-C18:0) (PSD180), EC 4.1.1.65
   H+ + Phosphatidylserine (dioctadecanoyl, n-C18:0) -> CO2 + Phosphatidylethanolamine (dioctadecanoyl, n-C18:0)  (cytosol)

30. Diacylglycerol kinase (n-C18:1) (DAGK181)
   1,2-Diacyl-sn-glycerol (dioctadec-11-enoyl, n-C18:1) + ATP -> ADP + H+ + 1,2-dioctadec-11-enoyl-sn-glycerol 3-phosphate  (cytosol)
   Genes: WP_029144800.1

31. CDP-diacylglycerol synthetase (n-C18:1) (DASYN181), EC 2.7.7.41
   CTP + H+ + 1,2-dioctadec-11-enoyl-sn-glycerol 3-phosphate -> CDP-1,2-dioctadec-11-enoylglycerol + Diphosphate  (cytosol)

32. Phosphatidylglycerol synthase (n-C18:1) (PGSA181), EC 2.7.8.5
   CDP-1,2-dioctadec-11-enoylglycerol + Glycerol 3-phosphate -> CMP + H+ + Phosphatidylglycerophosphate (dioctadec-11-enoyl, n-C18:1)  (cytosol)

33. Phosphatidylglycerol phosphate phosphatase (n-C18:1) (PGPP181), EC 3.1.3.27
   H2O + Phosphatidylglycerophosphate (dioctadec-11-enoyl, n-C18:1) -> Phosphatidylglycerol (dioctadec-11-enoyl, n-C18:1) + Phosphate  (cytosol)

34. Glycerophosphodiester phosphodiesterase (Glycerophosphoethanolamine) (GPDDA2pp), EC 3.1.4.46
   Sn-Glycero-3-phosphoethanolamine + H2O -> Ethanolamine + Glycerol 3-phosphate + H+  (periplasm)
   Genes: WP_029145945.1

35. Glycerophosphodiester phosphodiesterase (Glycerophosphoserine) (GPDDA3pp), EC 3.1.4.46
   Glycerophosphoserine + H2O -> Glycerol 3-phosphate + H+ + L-Serine  (periplasm)
   Genes: WP_029145945.1

36. Glycerophosphodiester phosphodiesterase (Glycerophosphoglycerol) (GPDDA4pp), EC 3.1.4.46
   Glycerophosphoglycerol + H2O -> Glycerol + Glycerol 3-phosphate + H+  (periplasm)
   Genes: WP_029145945.1

37. Cardiolipin synthase (periplasmic, n-C16:0) (CLPNS160pp)
   2 Phosphatidylglycerol (dihexadecanoyl, n-C16:0) <-> Cardiolipin (tetrahexadecanoyl, n-C16:0) + Glycerol  (periplasm)
   Genes: WP_029144939.1

38. Cardiolipin hydrolase (periplasm, n-C16:0) (CLPNH160pp)
   Cardiolipin (tetrahexadecanoyl, n-C16:0) + H2O -> H+ + 1,2-dihexadecanoyl-sn-glycerol 3-phosphate + Phosphatidylglycerol (dihexadecanoyl, n-C16:0)  (periplasm)

39. Phosphatidate phosphatase (periplasmic, n-C16:0) (PAPA160pp), EC 3.1.3.4
   H2O + 1,2-dihexadecanoyl-sn-glycerol 3-phosphate -> 1,2-Diacyl-sn-glycerol (dihexadecanoyl, n-C16:0) + Phosphate  (periplasm)

40. Phospholipase A2 (phosphatidate, n-C16:0) (periplasm) (PLIPA2A160pp), EC 3.1.1.4
   H2O + 1,2-dihexadecanoyl-sn-glycerol 3-phosphate -> 1-hexadecanoyl-sn-glycerol 3-phosphate + H+ + Hexadecanoate (n-C16:0)  (periplasm)

41. Lysophospholipase L1 (2-acylglycerophosphotidate, n-C16:0) (periplasm) (LPLIPAL1A160pp), EC 3.1.1.5
   1-hexadecanoyl-sn-glycerol 3-phosphate + H2O -> Glycerol 3-phosphate + H+ + Hexadecanoate (n-C16:0)  (periplasm)

42. Phospholipase A1 (phosphatidylglycerol, n-C16:0) (periplasm) (PLIPA1G160pp)
   H2O + Phosphatidylglycerol (dihexadecanoyl, n-C16:0) -> 2-Acyl-sn-glycero-3-phosphoglycerol (n-C16:0) + H+ + Hexadecanoate (n-C16:0)  (periplasm)

43. Cardiolipin synthase (periplasmic, n-C18:0) (CLPNS180pp)
   2 Phosphatidylglycerol (dioctadecanoyl, n-C18:0) <-> Cardiolipin (tetraoctadecanoyl, n-C18:0) + Glycerol  (periplasm)
   Genes: WP_029144939.1

44. Cardiolipin hydrolase (periplasm, n-C18:0) (CLPNH180pp)
   Cardiolipin (tetraoctadecanoyl, n-C18:0) + H2O -> H+ + 1,2-dioctadecanoyl-sn-glycerol 3-phosphate + Phosphatidylglycerol (dioctadecanoyl, n-C18:0)  (periplasm)

45. Phosphatidate phosphatase (periplasmic, n-C18:0) (PAPA180pp)
   H2O + 1,2-dioctadecanoyl-sn-glycerol 3-phosphate -> 1,2-Diacyl-sn-glycerol (dioctadecanoyl, n-C18:0) + Phosphate  (periplasm)

46. Phospholipase A1 (phosphatidylglycerol, n-C18:0) (periplasm) (PLIPA1G180pp)
   H2O + Phosphatidylglycerol (dioctadecanoyl, n-C18:0) -> 2-Acyl-sn-glycero-3-phosphoglycerol (n-C18:0) + H+ + Octadecanoate (n-C18:0)  (periplasm)

47. Cardiolipin synthase (periplasmic, n-C18:1) (CLPNS181pp)
   2 Phosphatidylglycerol (dioctadec-11-enoyl, n-C18:1) <-> Cardiolipin (tetraoctadec-11-enoyl, n-C18:1) + Glycerol  (periplasm)
   Genes: WP_029144939.1

48. Cardiolipin hydrolase (periplasm, n-C18:1) (CLPNH181pp)
   Cardiolipin (tetraoctadec-11-enoyl, n-C18:1) + H2O -> H+ + 1,2-dioctadec-11-enoyl-sn-glycerol 3-phosphate + Phosphatidylglycerol (dioctadec-11-enoyl, n-C18:1)  (periplasm)

49. Phosphatidate phosphatase (periplasmic, n-C18:1) (PAPA181pp)
   H2O + 1,2-dioctadec-11-enoyl-sn-glycerol 3-phosphate -> 1,2-Diacyl-sn-glycerol (dioctadec-11-enoyl, n-C18:1) + Phosphate  (periplasm)

50. Lysophospholipase L2 (2-acylglycerophosphoethanolamine, n-C16:0) (LPLIPAL2E160), EC 3.1.1.5
   2-Acyl-sn-glycero-3-phosphoethanolamine (n-C16:0) + H2O -> Sn-Glycero-3-phosphoethanolamine + H+ + Hexadecanoate (n-C16:0)  (cytosol)
   Genes: WP_029144813.1

51. Glycerophosphodiester phosphodiesterase (Glycerophosphoethanolamine) (GPDDA2), EC 3.1.4.46
   Sn-Glycero-3-phosphoethanolamine + H2O -> Ethanolamine + Glycerol 3-phosphate + H+  (cytosol)
   Genes: WP_029144285.1 or WP_029145945.1

52. Glycerol-3-phosphate acyltransferase (C16:0) (G3PAT160), EC 2.3.1.15
   Glycerol 3-phosphate + Palmitoyl-ACP (n-C16:0ACP) -> 1-hexadecanoyl-sn-glycerol 3-phosphate + Acyl carrier protein  (cytosol)

53. 1-hexadecanoyl-sn-glycerol 3-phosphate O-acyltransferase (n-C16:0) (AGPAT160), EC 2.3.1.51
   1-hexadecanoyl-sn-glycerol 3-phosphate + Palmitoyl-ACP (n-C16:0ACP) -> Acyl carrier protein + 1,2-dihexadecanoyl-sn-glycerol 3-phosphate  (cytosol)
   Genes: WP_036283950.1

54. Glycerol-3-phosphate acyltransferase (C18:0) (G3PAT180), EC 2.3.1.15
   Glycerol 3-phosphate + Octadecanoyl-ACP (n-C18:0ACP) -> 1-octadecanoyl-sn-glycerol 3-phosphate + Acyl carrier protein  (cytosol)

55. 1-octadecanoyl-sn-glycerol 3-phosphate O-acyltransferase (n-C18:0) (AGPAT180), EC 2.3.1.51
   1-octadecanoyl-sn-glycerol 3-phosphate + Octadecanoyl-ACP (n-C18:0ACP) -> Acyl carrier protein + 1,2-dioctadecanoyl-sn-glycerol 3-phosphate  (cytosol)

56. Glycerol-3-phosphate dehydrogenase (NAD) (G3PD1), EC 1.1.1.94
   Glycerol 3-phosphate + NAD+ <-> Dihydroxyacetone phosphate + H+ + NADH  (cytosol)
   Genes: WP_029144333.1 or WP_029146309.1 or WP_029146437.1 or WP_036283245.1

57. 2-acyl-glycerophospho-ethanolamine acyltransferase (n-C16:0) (2AGPEAT160), EC 2.3.1.40
   2-Acyl-sn-glycero-3-phosphoethanolamine (n-C16:0) + ATP + Hexadecanoate (n-C16:0) -> AMP + Phosphatidylethanolamine (dihexadecanoyl, n-C16:0) + Diphosphate  (cytosol)
   Genes: WP_029145144.1

58. 2-acyl-glycerophospho-glycerol acyltransferase (n-C16:0) (2AGPGAT160)
   2-Acyl-sn-glycero-3-phosphoglycerol (n-C16:0) + ATP + Hexadecanoate (n-C16:0) -> AMP + Phosphatidylglycerol (dihexadecanoyl, n-C16:0) + Diphosphate  (cytosol)
   Genes: WP_029145144.1

59. Lysophospholipase L2 (2-acylglycerophosphoethanolamine, n-C18:0) (LPLIPAL2E180), EC 3.1.1.5
   2-Acyl-sn-glycero-3-phosphoethanolamine (n-C18:0) + H2O -> Sn-Glycero-3-phosphoethanolamine + H+ + Octadecanoate (n-C18:0)  (cytosol)
   Genes: WP_029144813.1

60. Phosphatidate phosphatase (periplasmic, n-C12:0) (PAPA120pp)
   H2O + 1,2-didodecanoyl-sn-glycerol 3-phosphate -> 1,2-Diacyl-sn-glycerol (didodecanoyl, n-C12:0) + Phosphate  (periplasm)

61. Phosphatidate phosphatase (periplasmic, n-C14:0) (PAPA140pp)
   H2O + 1,2-ditetradecanoyl-sn-glycerol 3-phosphate -> 1,2-Diacyl-sn-glycerol (ditetradecanoyl, n-C14:0) + Phosphate  (periplasm)

62. Phosphatidate phosphatase (periplasmic, n-C14:1) (PAPA141pp)
   H2O + 1,2-ditetradec-7-enoyl-sn-glycerol 3-phosphate -> 1,2-Diacyl-sn-glycerol (ditetradec-7-enoyl, n-C14:1) + Phosphate  (periplasm)

63. Phosphatidate phosphatase (periplasmic, n-C16:1) (PAPA161pp)
   H2O + 1,2-dihexadec-9-enoyl-sn-glycerol 3-phosphate -> 1,2-Diacyl-sn-glycerol (dihexadec-9-enoyl, n-C16:1) + Phosphate  (periplasm)

64. Phosphatidylglycerol phosphate phosphatase (periplasm, n-C16:0) (PGPP160pp), EC 3.1.3.27
   H2O + Phosphatidylglycerophosphate (dihexadecanoyl, n-C16:0) -> Phosphatidylglycerol (dihexadecanoyl, n-C16:0) + Phosphate  (periplasm)

65. Phosphatidylglycerol phosphate phosphatase (periplasm, n-C18:0) (PGPP180pp), EC 3.1.3.27
   H2O + Phosphatidylglycerophosphate (dioctadecanoyl, n-C18:0) -> Phosphatidylglycerol (dioctadecanoyl, n-C18:0) + Phosphate  (periplasm)

66. Phospholipase A1 (phosphatidylethanolamine, n-C12:0) (periplasm) (PLIPA1E120pp)
   H2O + Phosphatidylethanolamine (didodecanoyl, n-C12:0) -> 2-Acyl-sn-glycero-3-phosphoethanolamine (n-C12:0) + Dodecanoate (n-C12:0) + H+  (periplasm)

67. Phospholipase A1 (phosphatidylethanolamine, n-C14:0) (periplasm) (PLIPA1E140pp)
   H2O + Phosphatidylethanolamine (ditetradecanoyl, n-C14:0) -> 2-Acyl-sn-glycero-3-phosphoethanolamine (n-C14:0) + H+ + Tetradecanoate (n-C14:0)  (periplasm)

68. Phospholipase A1 (phosphatidylethanolamine, n-C14:1) (periplasm) (PLIPA1E141pp)
   H2O + Phosphatidylethanolamine (ditetradec-7-enoyl, n-C14:1) -> 2-Acyl-sn-glycero-3-phosphoethanolamine (n-C14:1) + H+ + Tetradecenoate (n-C14:1)  (periplasm)

69. Phospholipase A1 (phosphatidylethanolamine, n-C16:0) (periplasm) (PLIPA1E160pp), EC 3.1.1.32
   H2O + Phosphatidylethanolamine (dihexadecanoyl, n-C16:0) -> 2-Acyl-sn-glycero-3-phosphoethanolamine (n-C16:0) + H+ + Hexadecanoate (n-C16:0)  (periplasm)

70. Phospholipase A1 (phosphatidylethanolamine, n-C16:1) (periplasm) (PLIPA1E161pp)
   H2O + Phosphatidylethanolamine (dihexadec-9enoyl, n-C16:1) -> 2-Acyl-sn-glycero-3-phosphoethanolamine (n-C16:1) + H+ + Hexadecenoate (n-C16:1)  (periplasm)

71. Phospholipase A1 (phosphatidylethanolamine, n-C18:0) (periplasm) (PLIPA1E180pp), EC 3.1.1.32
   H2O + Phosphatidylethanolamine (dioctadecanoyl, n-C18:0) -> 2-Acyl-sn-glycero-3-phosphoethanolamine (n-C18:0) + H+ + Octadecanoate (n-C18:0)  (periplasm)

72. Phospholipase A1 (phosphatidylethanolamine, n-C18:1) (periplasm) (PLIPA1E181pp)
   H2O + Phosphatidylethanolamine (dioctadec-11-enoyl, n-C18:1) -> 2-Acyl-sn-glycero-3-phosphoethanolamine (n-C18:1) + H+ + Octadecenoate (n-C18:1)  (periplasm)

73. Phospholipase A1 (phosphatidylglycerol, n-C12:0) (periplasm) (PLIPA1G120pp)
   H2O + Phosphatidylglycerol (didodecanoyl, n-C12:0) -> 2-Acyl-sn-glycero-3-phosphoglycerol (n-C12:0) + Dodecanoate (n-C12:0) + H+  (periplasm)

74. Phospholipase A1 (phosphatidylglycerol, n-C14:0) (periplasm) (PLIPA1G140pp)
   H2O + Phosphatidylglycerol (ditetradecanoyl, n-C14:0) -> 2-Acyl-sn-glycero-3-phosphoglycerol (n-C14:0) + H+ + Tetradecanoate (n-C14:0)  (periplasm)

75. Phospholipase A1 (phosphatidylglycerol, n-C14:1) (periplasm) (PLIPA1G141pp)
   H2O + Phosphatidylglycerol (ditetradec-7-enoyl, n-C14:1) -> 2-Acyl-sn-glycero-3-phosphoglycerol (n-C14:1) + H+ + Tetradecenoate (n-C14:1)  (periplasm)

76. Phospholipase A1 (phosphatidylglycerol, n-C16:1) (periplasm) (PLIPA1G161pp)
   H2O + Phosphatidylglycerol (dihexadec-9-enoyl, n-C16:1) -> 2-Acyl-sn-glycero-3-phosphoglycerol (n-C16:1) + H+ + Hexadecenoate (n-C16:1)  (periplasm)

77. Sulfite reductase (SO3R)
   5 H+ + 3 NADH + Sulfite -> 3 H2O + Hydrogen sulfide + 3 NAD+  (cytosol)